# Multi-process regulation > phosphatidylinositol and inositol phosphate system > biosynthesis > inositol phosphate kinase activities > inositol trisphosphate kinase (ITPK4)

Organism: Physcomitrium patens
Source: MapMan bin assignment (MapMan store resource 542)

Genes assigned to this bin (1):
- pp3c10_14490v3.1

Identifier: 27.6.1.5.4
Parent bin: Multi-process regulation > phosphatidylinositol and inositol phosphate system > biosynthesis > inositol phosphate kinase activities
